Adenosylcobalamin biosynthesis in Salmonella enterica subsp. enterica serovar Typhimurium str. SL1344

Class: Cofactor biosynthesis. Proteins placed by automatic annotation (unreviewed entries).

Sub-pathway: cob(II)yrinate a,c-diamide from sirohydrochlorin (anaerobic route)
Step 2 of 10: cobalt-factor II C(20)-methyltransferase (EC 2.1.1.151). Genes: cbiL (SL1344_2000, A0A0H3NEI6)
  Co-precorrin-2 + S-adenosyl-L-methionine = Co-precorrin-3 + S-adenosyl-L-homocysteine + H(+) [RHEA:17997]
Step 6 of 10: cobalt-precorrin-5B (C(1))-methyltransferase (EC 2.1.1.195). Genes: cbiD (SL1344_2008, A0A0H3ND64)
  Co-precorrin-5B + S-adenosyl-L-methionine = Co-precorrin-6A + S-adenosyl-L-homocysteine [RHEA:26285]
Step 10 of 10: cobyrinate a,c-diamide synthase (glutamine-hydrolyzing) (EC 6.3.5.11). Genes: cbiA (SL1344_2011, A0A0H3NCY8)
  cob(II)yrinate + 2 L-glutamine + 2 ATP + 2 H2O = cob(II)yrinate a,c diamide + 2 L-glutamate + 2 ADP + 2 phosphate + 2 H(+) [RHEA:26289]

Sub-pathway: adenosylcobalamin from cob(II)yrinate a,c-diamide
Step 2 of 7: corrinoid adenosyltransferase (EC 2.5.1.17). Genes: btuR (SL1344_1650, A0A0H3NLR7)
  2 cob(II)alamin + reduced [electron-transfer flavoprotein] + 2 ATP = 2 adenosylcob(III)alamin + 2 triphosphate + oxidized [electron-transfer flavoprotein] + 3 H(+) [RHEA:28671]
  2 cob(II)yrinate a,c diamide + reduced [electron-transfer flavoprotein] + 2 ATP = 2 adenosylcob(III)yrinate a,c-diamide + 2 triphosphate + oxidized [electron-transfer flavoprotein] + 3 H(+) [RHEA:11528]
Step 5 of 7: adenosylcobinamide-phosphate guanylyltransferase (EC 2.7.7.62); adenosylcobinamide kinase (EC 2.7.1.156). Genes: cobU (SL1344_1994, A0A0H3NN02)
  adenosylcob(III)inamide phosphate + GTP + H(+) = adenosylcob(III)inamide-GDP + diphosphate [RHEA:22712]
  adenosylcob(III)inamide + ATP = adenosylcob(III)inamide phosphate + ADP + H(+) [RHEA:15769]
  adenosylcob(III)inamide + GTP = adenosylcob(III)inamide phosphate + GDP + H(+) [RHEA:15765]
Step 7 of 7: adenosylcobinamide-GDP ribazoletransferase (EC 2.7.8.26). Genes: cobS (SL1344_1993, A0A0H3ND54)
  alpha-ribazole 5'-phosphate + adenosylcob(III)inamide-GDP = adenosylcob(III)alamin 5'-phosphate + GMP + H(+) [RHEA:23560]
  alpha-ribazole + adenosylcob(III)inamide-GDP = adenosylcob(III)alamin + GMP + H(+) [RHEA:16049]

Sub-pathway: precorrin-2 from uroporphyrinogen III
Step 1 of 1: uroporphyrinogen-III C-methyltransferase (EC 2.1.1.107); precorrin-2 dehydrogenase (EC 1.3.1.76); sirohydrochlorin ferrochelatase (EC 4.99.1.4). Genes: cysG (SL1344_3444, A0A0H3NGV5)
  uroporphyrinogen III + 2 S-adenosyl-L-methionine = precorrin-2 + 2 S-adenosyl-L-homocysteine + H(+) [RHEA:32459]
  precorrin-2 + NAD(+) = sirohydrochlorin + NADH + 2 H(+) [RHEA:15613]
  siroheme + 2 H(+) = sirohydrochlorin + Fe(2+) [RHEA:24360]

Not placed at a step:
Member: threonine-phosphate decarboxylase (EC 4.1.1.81). Genes: cobD (SL1344_0632, A0A0H3N9F7)
  O-phospho-L-threonine + H(+) = (R)-1-aminopropan-2-yl phosphate + CO2 [RHEA:11492]
Other members. Genes: cbiT (SL1344_2006, A0A0H3NCY4), cbiN (SL1344_1998, A0A0H3ND58), cbiH (SL1344_2003, A0A0H3ND61), cbiP (SL1344_1995, A0A0H3NEI2), cbiF (SL1344_2005, A0A0H3NEI9), cbiB (SL1344_2010, A0A0H3NEJ4), cbiJ (SL1344_2002, A0A0H3NID3), cbiE (SL1344_2007, A0A0H3NIE6), cbiM (SL1344_1999, A0A0H3NN08), cbiC (SL1344_2009, A0A0H3NN19)
